D-tagatose 6-phosphate degradation in Clostridium colicanis DSM 13634

Class: Carbohydrate metabolism. Proteins placed by automatic annotation (unreviewed entries).

Sub-pathway: D-glyceraldehyde 3-phosphate and glycerone phosphate from D-tagatose 6-phosphate
Step 1 of 2: tagatose-6-phosphate kinase (EC 2.7.1.144). Genes: lacC_2 (CLCOL_21760, A0A151AKR2), lacC_1 (CLCOL_10120, A0A151ANT2)
  D-tagatofuranose 6-phosphate + ATP = D-tagatofuranose 1,6-bisphosphate + ADP + H(+) [RHEA:12420]
